# Ribosome - Spiroplasma poulsonii
KEGG pathway spou03010
Organism: Spiroplasma poulsonii (Prokaryotes > Bacteria > Mycoplasmatota > Spiroplasma)
The steps and any description are KEGG's general ones. This genome's genes are matched to them by orthology.
Only part of this genome's gene assignments is listed here.
Class: Genetic Information Processing > Translation

## Genes
  rplA (MNU24_04775): large subunit ribosomal protein L1 [K02863]
  rplJ (MNU24_04885): large subunit ribosomal protein L10 [K02864]
  rplK (MNU24_04780): large subunit ribosomal protein L11 [K02867]
  rplN (MNU24_06500): large subunit ribosomal protein L14 [K02874]
  rplO (MNU24_06540): large subunit ribosomal protein L15 [K02876]
  rplP (MNU24_06485): large subunit ribosomal protein L16 [K02878]
  rplQ (MNU24_06580): large subunit ribosomal protein L17 [K02879]
  rplR (MNU24_06530): large subunit ribosomal protein L18 [K02881]
  rplT (MNU24_01840): large subunit ribosomal protein L20 [K02887]
  rplV (MNU24_06475): large subunit ribosomal protein L22 [K02890]
  rplW (MNU24_06460): large subunit ribosomal protein L23 [K02892]
  rplX (MNU24_06505): large subunit ribosomal protein L24 [K02895]
  rpmA (MNU24_02720): large subunit ribosomal protein L27 [K02899]
  rpmB (MNU24_03155): large subunit ribosomal protein L28 [K02902]
  rplC (MNU24_06450): large subunit ribosomal protein L3 [K02906]
  rpmF (MNU24_02140): large subunit ribosomal protein L32 [K02911]
  rpmG (MNU24_06135): large subunit ribosomal protein L33 [K02913]
  rpmG (MNU24_08115): large subunit ribosomal protein L33 [K02913]
  rpmH (MNU24_05090): large subunit ribosomal protein L34 [K02914]
  rpmI (MNU24_01845): large subunit ribosomal protein L35 [K02916]
  rpmJ (MNU24_06560): large subunit ribosomal protein L36 [K02919]
  rplD (MNU24_06455): large subunit ribosomal protein L4 [K02926]
  rplE (MNU24_06510): large subunit ribosomal protein L5 [K02931]
  rplL (MNU24_04890): large subunit ribosomal protein L7/L12 [K02935]
  rplI (MNU24_06415): large subunit ribosomal protein L9 [K02939]
  rpsK (MNU24_06570): small subunit ribosomal protein S11 [K02948]
  rpsL (MNU24_05515): small subunit ribosomal protein S12 [K02950]
  rpsM (MNU24_06565): small subunit ribosomal protein S13 [K02952]
  rpsO (MNU24_01450): small subunit ribosomal protein S15 [K02956]
  rpsP (MNU24_06630): small subunit ribosomal protein S16 [K02959]
  rpsQ (MNU24_06495): small subunit ribosomal protein S17 [K02961]
  rpsR (MNU24_04915): small subunit ribosomal protein S18 [K02963]
  rpsS (MNU24_06470): small subunit ribosomal protein S19 [K02965]
  rpsB (MNU24_02045): small subunit ribosomal protein S2 [K02967]
  rpsU (MNU24_00730): small subunit ribosomal protein S21 [K02970]
  rpsC (MNU24_06480): small subunit ribosomal protein S3 [K02982]
  rpsE (MNU24_06535): small subunit ribosomal protein S5 [K02988]
  rpsF (MNU24_04925): small subunit ribosomal protein S6 [K02990]
  rpsG (MNU24_05520): small subunit ribosomal protein S7 [K02992]
  rpsH (MNU24_06520): small subunit ribosomal protein S8 [K02994]
  rpsI (MNU24_04590): small subunit ribosomal protein S9 [K02996]
